Target: Ldhc
Organism: Rattus norvegicus (translated from human by orthology)
Evidence: text mining, prediction, high-throughput screens or automatic expansion of pathway diagrams; not curated as such by hand
Identifier: A6JBD6

Text-mined or predicted regulation:
- Mybl1 induces transcription of Ldhc [ExTRI; PMID 21998171]
- Transcription factors without a cited paper, each regulates transcription of Ldhc: A6IHU9 [PAZAR, DoRothEA confidence D]